Pathway: Sulfur relay system - Mycoplasma nasistruthionis
KEGG pathway mnh04122
Organism: Mycoplasma nasistruthionis (Prokaryotes > Bacteria > Mycoplasmatota > Mycoplasma)
Genes are placed on KEGG's reference pathway by orthology. The organism may not use every step.
Class: Genetic Information Processing > Folding, sorting and degradation

## Genes
mnmA (FG904_02205): tRNA 2-thiouridine(34) synthase MnmA [K00566; EC 2.8.1.13]
thiI (FG904_00220): tRNA 4-thiouridine(8) synthase ThiI [K03151; EC 2.8.1.4]
